Ubiquinone biosynthesis in Fusarium kuroshium

Class: Cofactor biosynthesis. Proteins placed by automatic annotation (unreviewed entries).

Member: 2-methoxy-6-polyprenyl-1,4-benzoquinol methylase (EC 2.1.1.201). Genes: COQ5 (CDV36_010042, A0A3M2RYE2)
  a 2-methoxy-6-(all-trans-polyprenyl)benzene-1,4-diol + S-adenosyl-L-methionine = a 5-methoxy-2-methyl-3-(all-trans-polyprenyl)benzene-1,4-diol + S-adenosyl-L-homocysteine + H(+) [RHEA:28286]
Member: 3-demethylubiquinol 3-O-methyltransferase (EC 2.1.1.64); polyprenyldihydroxybenzoate methyltransferase (EC 2.1.1.114). Genes: COQ3 (CDV36_012247, A0A3M2RSA1)
  a 3-demethylubiquinol + S-adenosyl-L-methionine = a ubiquinol + S-adenosyl-L-homocysteine + H(+) [RHEA:44380]
  a 3-demethylubiquinone + S-adenosyl-L-methionine = a ubiquinone + S-adenosyl-L-homocysteine [RHEA:81215]
  a 3,4-dihydroxy-5-(all-trans-polyprenyl)benzoate + S-adenosyl-L-methionine = a 4-hydroxy-3-methoxy-5-(all-trans-polyprenyl)benzoate + S-adenosyl-L-homocysteine + H(+) [RHEA:44452]
Member: 4-hydroxybenzoate polyprenyltransferase (EC 2.5.1.39). Genes: CDV36_009226 (A0A3M2S0M7)
  an all-trans-polyprenyl diphosphate + 4-hydroxybenzoate = a 4-hydroxy-3-(all-trans-polyprenyl)benzoate + diphosphate [RHEA:44504]
Member: 3-demethoxyubiquinol 3-hydroxylase (EC 1.14.99.60). Genes: COQ7 (CDV36_011694, A0A3M2RTP7)
  a 5-methoxy-2-methyl-3-(all-trans-polyprenyl)benzene-1,4-diol + AH2 + O2 = a 3-demethylubiquinol + A + H2O [RHEA:50908]
Member: 4-hydroxy-3-methoxy-5-polyprenylbenzoate decarboxylase (EC 4.1.1.130). Genes: COQ4 (CDV36_014296, A0A3M2RJH5)
  a 4-hydroxy-3-methoxy-5-(all-trans-polyprenyl)benzoate + H(+) = a 2-methoxy-6-(all-trans-polyprenyl)phenol + CO2 [RHEA:81179]
Member: 2-methoxy-6-polyprenylphenol 4-hydroxylase (EC 1.14.15.46); 4-hydroxy-3-polyprenylbenzoate 5-hydroxylase (EC 1.14.15.45). Genes: COQ6 (CDV36_004798, A0A3M2SD79)
  a 2-methoxy-6-(all-trans-polyprenyl)phenol + 2 reduced [2Fe-2S]-[ferredoxin] + O2 + 2 H(+) = a 2-methoxy-6-(all-trans-polyprenyl)benzene-1,4-diol + 2 oxidized [2Fe-2S]-[ferredoxin] + H2O [RHEA:81183]
  a 4-hydroxy-3-(all-trans-polyprenyl)benzoate + 2 reduced [2Fe-2S]-[ferredoxin] + O2 + 2 H(+) = a 3,4-dihydroxy-5-(all-trans-polyprenyl)benzoate + 2 oxidized [2Fe-2S]-[ferredoxin] + H2O [RHEA:81195]
Other members. Genes: CDV36_002381 (A0A3M2SK87)
